Pathway: Pantothenate and CoA biosynthesis - Sphingopyxis alaskensis
KEGG pathway sal00770
Organism: Sphingopyxis alaskensis (Prokaryotes > Bacteria > Alphaproteobacteria > Sphingopyxis)
The steps and any description are KEGG's general ones. This genome's genes are matched to them by orthology.
Class: Metabolism > Metabolism of cofactors and vitamins

## Coenzyme A biosynthesis, pantothenate => CoA (module M00120, complete in this genome)
1. Pantothenate => D-4'-Phosphopantothenate. ATP + Pantothenate <=> ADP + D-4'-Phosphopantothenate (R03018, EC 2.7.1.33). Catalysed by type III pantothenate kinase: Sala_1294.
2. D-4'-Phosphopantothenate => (R)-4'-Phosphopantothenoyl-L-cysteine. CTP + D-4'-Phosphopantothenate + L-Cysteine <=> CMP + Diphosphate + (R)-4'-Phosphopantothenoyl-L-cysteine (R04231, EC 6.3.2.5). Catalysed by phosphopantothenoylcysteine decarboxylase / phosphopantothenate---cysteine ligase: Sala_3182.
3. (R)-4'-Phosphopantothenoyl-L-cysteine => Pantetheine 4'-phosphate. (R)-4'-Phosphopantothenoyl-L-cysteine <=> Pantetheine 4'-phosphate + CO2 (R03269, EC 4.1.1.36). Catalysed by phosphopantothenoylcysteine decarboxylase / phosphopantothenate---cysteine ligase: Sala_3182.
4. Pantetheine 4'-phosphate <=> Dephospho-CoA. ATP + Pantetheine 4'-phosphate <=> Diphosphate + Dephospho-CoA (R03035, EC 2.7.7.3). Catalysed by pantetheine-phosphate adenylyltransferase: Sala_2193.
5. Dephospho-CoA => CoA. ATP + Dephospho-CoA <=> ADP + CoA (R00130, EC 2.7.1.24). Catalysed by dephospho-CoA kinase: Sala_2839.

## Pantothenate biosynthesis, valine/L-aspartate => pantothenate (module M00119, partly present)
1. L-Valine <=> 3-Methyl-2-oxobutanoic acid. L-Valine + 2-Oxoglutarate <=> 3-Methyl-2-oxobutanoic acid + L-Glutamate (R01214, EC 2.6.1.42). Catalysed by branched-chain amino acid aminotransferase: Sala_0047.
2. 3-Methyl-2-oxobutanoic acid => 2-Dehydropantoate. 5,10-Methylenetetrahydrofolate + 3-Methyl-2-oxobutanoic acid + H2O <=> Tetrahydrofolate + 2-Dehydropantoate (R01226, EC 2.1.2.11). Catalysed by 3-methyl-2-oxobutanoate hydroxymethyltransferase: Sala_2206.
3. 2-Dehydropantoate <=> (R)-Pantoate. Reaction R02472. No gene is listed for this step.
4. New starting compound: L-Aspartate => beta-Alanine. Reaction R00489. No gene is listed for this step.
5. (R)-Pantoate + beta-Alanine => Pantothenate. ATP + (R)-Pantoate + beta-Alanine <=> AMP + Diphosphate + Pantothenate (R02473, EC 6.3.2.1). Catalysed by pantoate--beta-alanine ligase: Sala_3003.

## Further reactions
3-Aminopropanal => beta-Alanine. 3-Aminopropanal + NAD+ + H2O <=> beta-Alanine + NADH + H+ (R00904, EC 1.2.1.3). Catalysed by aldehyde dehydrogenase (NAD+): Sala_0154, Sala_0902.
Pantetheine 4'-phosphate <=> Dephospho-CoA. Dephospho-CoA + H2O <=> Pantetheine 4'-phosphate + AMP (R03036, EC 3.6.1.9). Catalysed by nucleoside triphosphate diphosphatase: Sala_1270.
CoA + Apo-[acyl-carrier protein] => Acyl-carrier protein + Adenosine 3',5'-bisphosphate. CoA + Apo-[acyl-carrier protein] <=> Adenosine 3',5'-bisphosphate + Acyl-carrier protein (R01625, EC 2.7.8.7). Catalysed by holo-[acyl-carrier protein] synthase: Sala_1409.
Pyruvate => (S)-2-Acetolactate. (S)-2-Acetolactate + CO2 <=> 2 Pyruvate (R00226, EC 2.2.1.6). Catalysed by acetolactate synthase I/II/III large subunit: Sala_1470, Sala_0639; acetolactate synthase I/III small subunit: Sala_1471.
(S)-2-Acetolactate => (R)-2,3-Dihydroxy-3-methylbutanoate. (R)-2,3-Dihydroxy-3-methylbutanoate + NADP+ <=> (S)-2-Acetolactate + NADPH + H+ (R04439, EC 1.1.1.86). Catalysed by ketol-acid reductoisomerase: Sala_1472.
(R)-2,3-Dihydroxy-3-methylbutanoate => 3-Methyl-2-oxobutanoic acid. (R)-2,3-Dihydroxy-3-methylbutanoate <=> 3-Methyl-2-oxobutanoic acid + H2O (R04441, EC 4.2.1.9). Catalysed by dihydroxy-acid dehydratase: Sala_1189.
Pantetheine => Pantetheine 4'-phosphate. ATP + Pantetheine <=> ADP + Pantetheine 4'-phosphate (R02971, EC 2.7.1.33). Catalysed by type III pantothenate kinase: Sala_1294.
N-((R)-Pantothenoyl)-L-cysteine => (R)-4'-Phosphopantothenoyl-L-cysteine. ATP + N-((R)-Pantothenoyl)-L-cysteine <=> ADP + (R)-4'-Phosphopantothenoyl-L-cysteine (R04391, EC 2.7.1.33). Catalysed by type III pantothenate kinase: Sala_1294.

## Modules complete in this genome
Valine/isoleucine biosynthesis, pyruvate => valine / 2-oxobutanoate => isoleucine (M00019)
Coenzyme A biosynthesis, pantothenate => CoA (M00120)
